Pathway: Carotenoid biosynthesis - Actinomadura graeca
KEGG pathway agra00906
Organism: Actinomadura graeca (Prokaryotes > Bacteria > Actinomycetota > Actinomadura)
Projected from a reference pathway through KEGG orthologs, so not all of it need apply to this organism.
Only part of this genome's gene assignments is listed here.
Class: Metabolism > Metabolism of terpenoids and polyketides

[Reactions]
* 15-cis-Phytoene => all-trans-Phytofluene. 15-cis-Phytoene + Acceptor <=> all-trans-Phytofluene + Reduced acceptor (R09692, EC 1.3.99.28, 1.3.99.29, 1.3.99.31). Catalysed by phytoene desaturase: crtI (AGRA3207_003215).
* all-trans-Phytofluene => all-trans-zeta-Carotene. all-trans-Phytofluene + Acceptor <=> all-trans-zeta-Carotene + Reduced acceptor (R04787, EC 1.3.99.28, 1.3.99.29, 1.3.99.31). Catalysed by phytoene desaturase: crtI.
* all-trans-zeta-Carotene => all-trans-Neurosporene. all-trans-zeta-Carotene + Reduced acceptor + Oxygen <=> all-trans-Neurosporene + 2 H2O + Acceptor (R04798, EC 1.3.99.26, 1.3.99.28, 1.3.99.31). Catalysed by phytoene desaturase: crtI.
* all-trans-Neurosporene => Lycopene. all-trans-Neurosporene + Reduced acceptor + Oxygen <=> Lycopene + Acceptor + 2 H2O (R04800, EC 1.3.99.26, 1.3.99.31). Catalysed by phytoene desaturase: crtI.
